GDP-L-fucose biosynthesis via de novo pathway in Synechocystis sp. PCC 6803 substr. Kazusa

Class: Nucleotide-sugar biosynthesis. Proteins placed by automatic annotation (unreviewed entries).

Sub-pathway: GDP-L-fucose from GDP-alpha-D-mannose
Step 2 of 2: GDP-L-fucose synthase (EC 1.1.1.271). Genes: fcl (sll1213, P72585)
  GDP-beta-L-fucose + NADP(+) = GDP-4-dehydro-alpha-D-rhamnose + NADPH + H(+) [RHEA:18885]
